A KEGG organism pathway
Organism: Zonotrichia albicollis (white-throated sparrow) (Eukaryotes > Animals > Birds > Passeriformes)
Projected from a reference pathway through KEGG orthologs, so not all of it need apply to this organism.

## Interactions and regulation (reference wiring, genes placed by orthology)
- Key: -> activation, -| inhibition, => induced expression, =| repressed expression, --- binding, -+- dissociation, ..> indirect effect, -/- lost interaction, ... state change.
- EGF -> EGFR
- EGFR -> PLCG1/PLCG2/102070810 [PLCG1]; 102066095 [STAT5B]; CRKL/CRK; SHC1 group (SHC1, SHC2, SHC3, SHC4) (phosphorylation)
- EGFR -> SRC; GRB2
- PLCG1/PLCG2/102070810 [PLCG1] is linked to CAMK2A group (CAMK2A, CAMK2B, CAMK2G, CAMK2D) via D-myo-Inositol 1,4,5-trisphosphate
- PLCG1/PLCG2/102070810 [PLCG1] is linked to PRKCA/PRKCB via Diacylglycerol
- SRC -> PTK2 (phosphorylation)
- CRKL/CRK -> ABL1/ABL2
- SHC1 group -> GRB2
- GRB2 -> SOS2/SOS1
- SOS2/SOS1 -> HRAS/KRAS/NRAS
- HRAS/KRAS/NRAS -> BRAF/RAF1
- BRAF/RAF1 -> MAP2K1/MAP2K2 (phosphorylation)
- MAP2K1/MAP2K2 -> MAPK1 (phosphorylation)
- GRB2 -> GAB1
- GAB1 -> PIK3CB group (PIK3CB, PIK3CD, PIK3CA, PIK3R3, PIK3R1, PIK3R2)
- PIK3CB group is linked to AKT1/AKT3 via Phosphatidylinositol-3,4,5-trisphosphate
- AKT1/AKT3 -> MTOR (phosphorylation)
- AKT1/AKT3 -| GSK3B; CDKN1B; CDKN1A (phosphorylation)
- MTOR -> RPS6KB2/RPS6KB1 (phosphorylation)
- MTOR -| EIF4EBP1 (phosphorylation)
- EGFR -> PLCG1/PLCG2/102070810 [PLCG1]; CBL/CBLB; 102066095 [STAT5B]; CRKL/CRK (phosphorylation)
- EGFR -> SRC; GRB2
- EGFR ..> NCK2
- NCK2 -> PAK1 group (PAK1, PAK2, PAK3, PAK5, PAK6, 106630004 [PAK3], 102069332 [PAK3])
- PAK1 group ..> MAP2K4
- MAP2K4 -> MAPK8/MAPK9/MAPK10 (phosphorylation)
- MAPK8/MAPK9/MAPK10 -> JUN (phosphorylation)
- TGFA -> EGFR
- AREG -> EGFR
- HBEGF -> EGFR; ERBB4
- ERBB4 -> SHC1 group (phosphorylation)
- ERBB4 -> GRB2; PIK3CB group
- ERBB4 -> 102066095 [STAT5B] (phosphorylation)
- EREG -> EGFR; ERBB4
- ERBB2 -> SHC1 group (phosphorylation)
- ERBB2 -> GRB2
- NRG1 -> ERBB4
- NRG2 -> ERBB4
- ERBB2 -> SHC1 group (phosphorylation)
- ERBB2 -> GRB2
- NRG3 -> ERBB4
- NRG4 -> ERBB4
- the complex of ERBB4 + ERBB2 -> SHC1 group (phosphorylation)
- the complex of ERBB4 + ERBB2 -> GRB2; PIK3CB group

## Genes
- EGF (102065155): pro-epidermal growth factor isoform X1 [K04357]
- TGFA (102067692): protransforming growth factor alpha [K08774]
- AREG (102061067): amphiregulin [K09782]
- EGFR (102066957): epidermal growth factor receptor isoform X1 [K04361; EC 2.7.10.1]
- ERBB2 (102064221): receptor tyrosine-protein kinase erbB-2 [K05083; EC 2.7.10.1]
- 102070810: 1-phosphatidylinositol 4,5-bisphosphate phosphodiesterase gamma-1 [K01116; EC 3.1.4.11]
- PLCG1 (102063253): 1-phosphatidylinositol 4,5-bisphosphate phosphodiesterase gamma-1 isoform X1 [K01116; EC 3.1.4.11]
- PLCG2 (102064935): 1-phosphatidylinositol 4,5-bisphosphate phosphodiesterase gamma-2 [K05859; EC 3.1.4.11]
- CAMK2A (102074208): calcium/calmodulin-dependent protein kinase type II subunit alpha [K04515; EC 2.7.11.17]
- CAMK2B (102075434): calcium/calmodulin-dependent protein kinase type II subunit beta [K04515; EC 2.7.11.17]
- CAMK2G (102071389): calcium/calmodulin-dependent protein kinase type II subunit gamma isoform X2 [K04515; EC 2.7.11.17]
- CAMK2D (102063093): calcium/calmodulin-dependent protein kinase type II subunit delta isoform X1 [K04515; EC 2.7.11.17]
- PRKCA (102068394): protein kinase C alpha type [K02677; EC 2.7.11.13]
- PRKCB (102065127): protein kinase C beta type [K19662; EC 2.7.11.13]
- CBL (102061348): E3 ubiquitin-protein ligase CBL [K04707; EC 2.3.2.27]
- CBLB (102071711): E3 ubiquitin-protein ligase CBL-B isoform X1 [K22517; EC 2.3.2.27]
- 102066095: signal transducer and activator of transcription 5B isoform X1 [K11224]
- SRC (102073993): proto-oncogene tyrosine-protein kinase Src isoform X1 [K05704; EC 2.7.10.2]
- PTK2 (102065685): focal adhesion kinase 1 isoform X1 [K05725; EC 2.7.10.2]
- CRKL (102069426): crk-like protein [K04438]
- CRK (102075146): adapter molecule crk isoform X1 [K04438]
- ABL1 (102064957): tyrosine-protein kinase ABL1 [K06619; EC 2.7.10.2]
- ABL2 (102068637): tyrosine-protein kinase ABL2 isoform X1 [K08887; EC 2.7.10.2]
- NCK2 (102071475): cytoplasmic protein NCK2 [K19862]
- PAK1 (102065074): serine/threonine-protein kinase PAK 1 [K04409; EC 2.7.11.1]
- PAK2 (102072138): serine/threonine-protein kinase PAK 2 [K04410; EC 2.7.11.1]
- PAK3 (102062884): serine/threonine-protein kinase PAK 3 [K05733; EC 2.7.11.1]
- 106630004: serine/threonine-protein kinase PAK 4 [K05733; EC 2.7.11.1]
- 102069332: serine/threonine-protein kinase PAK 3-like [K05733; EC 2.7.11.1]
- PAK5 (102063069): serine/threonine-protein kinase PAK 5 [K05736; EC 2.7.11.1]
- PAK6 (102071319): serine/threonine-protein kinase PAK 6 [K05735; EC 2.7.11.1]
- MAP2K4 (102069081): dual specificity mitogen-activated protein kinase kinase 4 [K04430; EC 2.7.12.2]
- MAPK8 (102060543): mitogen-activated protein kinase 8 isoform X3 [K04440; EC 2.7.11.24]
- MAPK9 (102068975): mitogen-activated protein kinase 9 isoform X1 [K04440; EC 2.7.11.24]
- MAPK10 (102070887): mitogen-activated protein kinase 10 isoform X1 [K04440; EC 2.7.11.24]
- JUN (102064401): transcription factor AP-1 [K04448]
- HBEGF (102062370): proheparin-binding EGF-like growth factor [K08523]
- EREG (102061353): proepiregulin [K09784]
- NRG1 (102074536): pro-neuregulin-1, membrane-bound isoform isoform X4 [K05455]
- NRG2 (102062187): pro-neuregulin-2, membrane-bound isoform [K05456]
- ERBB4 (102064627): receptor tyrosine-protein kinase erbB-4 [K05085; EC 2.7.10.1]
- SHC1 (102064958): SHC-transforming protein 1 isoform X2 [K06279]
- SHC2 (102072622): SHC-transforming protein 2 [K17447]
- SHC3 (102068447): SHC-transforming protein 3 isoform X1 [K17448]
- SHC4 (102067308): SHC-transforming protein 4 [K17449]
- GRB2 (102075088): growth factor receptor-bound protein 2 [K04364]
- SOS2 (102065734): son of sevenless homolog 2 [K03099]
- SOS1 (102064587): son of sevenless homolog 1 [K03099]
- HRAS (102070663): GTPase HRas [K02833]
- KRAS (102062345): GTPase KRas [K07827]
- NRAS (102063862): GTPase NRas [K07828]
- BRAF (102072406): serine/threonine-protein kinase B-raf [K04365; EC 2.7.11.1]
- RAF1 (102068297): RAF proto-oncogene serine/threonine-protein kinase [K04366; EC 2.7.11.1]
- MAP2K1 (102061434): dual specificity mitogen-activated protein kinase kinase 1 [K04368; EC 2.7.12.2]
- MAP2K2 (102064782): dual specificity mitogen-activated protein kinase kinase 2 [K04369; EC 2.7.12.2]
- MAPK1 (102066965): mitogen-activated protein kinase 1 [K04371; EC 2.7.11.24]
- GAB1 (102062852): GRB2-associated-binding protein 1 [K09593]
- NRG3 (102073455): pro-neuregulin-3, membrane-bound isoform [K05457]
- NRG4 (102072717): pro-neuregulin-4, membrane-bound isoform [K05458]
- PIK3CB (102064934): phosphatidylinositol 4,5-bisphosphate 3-kinase catalytic subunit beta isoform [K00922; EC 2.7.1.153]
- PIK3CD (102075147): phosphatidylinositol 4,5-bisphosphate 3-kinase catalytic subunit delta isoform isoform X2 [K00922; EC 2.7.1.153]
- PIK3CA (102069576): phosphatidylinositol 4,5-bisphosphate 3-kinase catalytic subunit alpha isoform [K00922; EC 2.7.1.153]
- PIK3R3 (102072114): phosphatidylinositol 3-kinase regulatory subunit gamma [K02649]
- PIK3R1 (102070553): phosphatidylinositol 3-kinase regulatory subunit alpha isoform X1 [K02649]
- PIK3R2 (102060529): phosphatidylinositol 3-kinase regulatory subunit beta [K02649]
- AKT1 (102070994): RAC-alpha serine/threonine-protein kinase [K04456; EC 2.7.11.1]
- AKT3 (102071413): RAC-gamma serine/threonine-protein kinase isoform X1 [K04456; EC 2.7.11.1]
- MTOR (102062491): serine/threonine-protein kinase mTOR [K07203; EC 2.7.11.1]
- RPS6KB2 (102063274): ribosomal protein S6 kinase beta-2 [K04688; EC 2.7.11.1]
- RPS6KB1 (102064437): ribosomal protein S6 kinase beta-1 [K04688; EC 2.7.11.1]
- EIF4EBP1 (113460492): eukaryotic translation initiation factor 4E-binding protein 1 [K07205]
- GSK3B (102066010): glycogen synthase kinase-3 beta [K03083; EC 2.7.11.26]
- CDKN1B (102062405): cyclin-dependent kinase inhibitor 1B isoform X1 [K06624]
- CDKN1A (102066168): cyclin-dependent kinase inhibitor 1 [K06625]

The pathway described above: ErbB signaling pathway - Zonotrichia albicollis (white-throated sparrow)
KEGG pathway zab04012
Class: Environmental Information Processing > Signal transduction
